L-arginine biosynthesis in Methanolobus zinderi

Class: Amino-acid biosynthesis. Proteins placed by automatic annotation (unreviewed entries).

Sub-pathway: L-ornithine and N-acetyl-L-glutamate from L-glutamate and N(2)-acetyl-L-ornithine (cyclic)
Step 1 of 1: glutamate N-acetyltransferase (EC 2.3.1.35). Genes: argJ (HWN40_02775, A0A7D5I7R0)
  N(2)-acetyl-L-ornithine + L-glutamate = N-acetyl-L-glutamate + L-ornithine [RHEA:15349]

Sub-pathway: N(2)-acetyl-L-ornithine from L-glutamate
Step 2 of 4: acetylglutamate kinase (EC 2.7.2.8). Genes: argB (HWN40_01835, A0A7D5E806)
  N-acetyl-L-glutamate + ATP = N-acetyl-L-glutamyl 5-phosphate + ADP [RHEA:14629]
Step 4 of 4: acetylornithine transaminase (EC 2.6.1.11). Genes: argD (HWN40_10720, A0A7D5ICE8)
  N(2)-acetyl-L-ornithine + 2-oxoglutarate = N-acetyl-L-glutamate 5-semialdehyde + L-glutamate [RHEA:18049]

Sub-pathway: carbamoyl phosphate from bicarbonate
Step 1 of 1: carbamoyl-phosphate synthase (glutamine-hydrolyzing) (EC 6.3.5.5). Genes: carA (HWN40_07655, A0A7D5I562)
  hydrogencarbonate + L-glutamine + 2 ATP + H2O = carbamoyl phosphate + L-glutamate + 2 ADP + phosphate + 2 H(+) [RHEA:18633]
  L-glutamine + H2O = L-glutamate + NH4(+) [RHEA:15889]
Step 1 of 1: carbamoyl-phosphate synthase (glutamine-hydrolyzing) (EC 6.3.5.5); carbamoyl-phosphate synthase (ammonia) (EC 6.3.4.16). Genes: carB (HWN40_07650, A0A7D5I931)
  hydrogencarbonate + L-glutamine + 2 ATP + H2O = carbamoyl phosphate + L-glutamate + 2 ADP + phosphate + 2 H(+) [RHEA:18633]
  hydrogencarbonate + NH4(+) + 2 ATP = carbamoyl phosphate + 2 ADP + phosphate + 2 H(+) [RHEA:18029]

Sub-pathway: L-arginine from L-ornithine and carbamoyl phosphate
Step 2 of 3: argininosuccinate synthase (EC 6.3.4.5). Genes: argG (HWN40_07645, A0A7D5I5B2)
  L-citrulline + L-aspartate + ATP = 2-(N(omega)-L-arginino)succinate + AMP + diphosphate + H(+) [RHEA:10932]
Step 3 of 3: argininosuccinate lyase (EC 4.3.2.1). Genes: argH (HWN40_07465, A0A7D5I4D1)
  2-(N(omega)-L-arginino)succinate = fumarate + L-arginine [RHEA:24020]
